Other glycan degradation - Paenibacillus kribbensis
KEGG pathway pkb00511
Organism: Paenibacillus kribbensis (Prokaryotes > Bacteria > Bacilli > Paenibacillus)
Projected from a reference pathway through KEGG orthologs, so not all of it need apply to this organism.
Class: Metabolism > Glycan biosynthesis and metabolism

[Genes]
B4V02_00925: beta-D-galactosidase [K01190; EC 3.2.1.23]
B4V02_22080: glycoside hydrolase family 2 [K01190; EC 3.2.1.23]
B4V02_23960: beta-galactosidase [K01190; EC 3.2.1.23]
B4V02_07625: alpha-mannosidase [K01191; EC 3.2.1.24]
B4V02_15910: beta-galactosidase [K01192; EC 3.2.1.25]
B4V02_03935: alpha-amylase [K15923; EC 3.2.1.51]
B4V02_21910: glycosyl hydrolase [K01201; EC 3.2.1.45]
B4V02_20485: beta-1,6-glucanase [K01201; EC 3.2.1.45]
